One subsystem of Path2Models BMID000000142021, a genome-scale metabolic model of Pyrobaculum oguniense (strain DSM 13380 / JCM 10595 / TE7): 10 reactions and 4 genes.
The model assigns no subsystems; reactions are grouped by the KEGG pathway of their KEGG reaction, so a group may be only a fragment of its pathway. Arrows are two-way because the pipeline did not curate directions.

1. 5,10-Methylenetetrahydrofolate:glycine hydroxymethyltransferase, EC 2.1.2.1
   (6R)-5,10-methylenetetrahydrofolate + H2O + glycine <=> L-serine + (6S)-5,6,7,8-tetrahydrofolate  (intracellular)
   Genes: Pogu_2442
   KEGG R00945

2. (5-Glutamyl)-peptide:amino-acid 5-glutamyltransferase, EC 2.3.2.2
   H2O + gamma-Glutamyl-beta-cyanoalanine <=> H(+) + 3-cyano-L-alaninate + L-glutamate  (intracellular)
   Genes: Pogu_0359
   KEGG R03970

3. gamma-Glutamyl-beta-aminopropiononitrile amidohydrolase, EC 2.3.2.2
   H2O + gamma-glutamyl-beta-aminopropiononitrile <=> β-aminopropionitrile + L-glutamate  (intracellular)
   Genes: Pogu_0359
   KEGG R03971

4. RXN-5341.c, EC 3.2.1.21
   H2O + linamarin <=> beta-D-glucose + 2-hydroxy-2-methylpropanenitrile  (intracellular)
   Genes: Pogu_1602
   KEGG R10040

5. RXN-9674.c, EC 3.2.1.21
   beta-D-glucose + (2R)-2-hydroxy-2-methylbutanenitrile <=> lotaustralin + H2O  (intracellular)
   Genes: Pogu_1602
   KEGG R10039

6. RXN-9588.c, EC 3.2.1.-, 3.2.1.21
   H2O + dhurrin <=> beta-D-glucose + (S)-4-hydroxymandelonitrile  (intracellular)
   Genes: Pogu_1602
   KEGG R10035

7. amygdalin beta-glucosidase, EC 3.2.1.117, 3.2.1.21
   H2O + (R)-amygdalin <=> (R)-prunasin + D-glucopyranose  (intracellular)
   Genes: Pogu_1602
   KEGG R02985

8. (R)-Prunasin beta-D-glucohydrolase, EC 3.2.1.118, 3.2.1.21
   H2O + (R)-prunasin <=> mandelonitrile + D-glucopyranose  (intracellular)
   Genes: Pogu_1602
   KEGG R02558

9. L-aspartate:ammonia ligase (AMP-forming), EC 6.3.1.1, 6.3.5.4
   H(+) + diphosphate(3-) + AMP + L-asparagine zwitterion <=> NH4(+) + ATP + L-aspartate(1-)  (intracellular)
   Genes: Pogu_1279
   KEGG R00483

10. L-Asparagine amidohydrolase, EC 3.5.1.1, 3.5.1.38, 3.5.5.4
   NH4(+) + L-aspartate(1-) <=> L-asparagine zwitterion + H2O  (intracellular)
   Genes: Pogu_1279
   KEGG R00485

Genes: Pogu_2442, Pogu_0359, Pogu_1602, Pogu_1279

Subsystem: Cyanoamino acid metabolism